Gluconeogenesis in Achromobacter pulmonis

Class: Carbohydrate biosynthesis. Proteins placed by automatic annotation (unreviewed entries).

Member: phosphoenolpyruvate carboxykinase (GTP) (EC 4.1.1.32). Genes: pckG (C1I89_04375, A0A2N8KQ84), pckG (LMG26788_03172, A0A6S7DBM1)
  oxaloacetate + GTP = phosphoenolpyruvate + GDP + CO2 [RHEA:10388]
Member: pyruvate, water dikinase (EC 2.7.9.2). Genes: C1I89_01050 (A0A2N8KNJ9), ppsA (LMG26788_00756, A0A6S7DQI2)
  pyruvate + ATP + H2O = phosphoenolpyruvate + AMP + phosphate + 2 H(+) [RHEA:11364]
Member: glucose-6-phosphate isomerase (EC 5.3.1.9). Genes: pgi (C1I89_30890, A0A2N8K9K2), pgi (C1I89_09290, A0A2N8KLR5), pgi_1 (LMG26788_01393, A0A6S7CE23), pgi_2 (LMG26788_04044, A0A6S7E5A4)
  alpha-D-glucose 6-phosphate = beta-D-fructose 6-phosphate [RHEA:11816]
Member: triose-phosphate isomerase (EC 5.3.1.1). Genes: tpiA (C1I89_19750, A0A2N8KF30), tpiA (LMG26788_02529, A0A6S7D4H3)
  D-glyceraldehyde 3-phosphate = dihydroxyacetone phosphate [RHEA:18585]
